Organism: Hymenobacter wooponensis. Proteins placed by automatic annotation (unreviewed entries).

Sub-pathway: L-histidine from 5-phospho-alpha-D-ribose 1-diphosphate
Step 1 of 9: ATP phosphoribosyltransferase (EC 2.4.2.17). Genes: hisG (EU557_10910, A0A4Z0MME6)
  1-(5-phospho-beta-D-ribosyl)-ATP + diphosphate = 5-phospho-alpha-D-ribose 1-diphosphate + ATP [RHEA:18473]
Step 3 of 9: phosphoribosyl-AMP cyclohydrolase (EC 3.5.4.19); phosphoribosyl-ATP diphosphatase (EC 3.6.1.31). Genes: hisI (EU557_10875, A0A4Z0MM19)
  1-(5-phospho-beta-D-ribosyl)-5'-AMP + H2O = 1-(5-phospho-beta-D-ribosyl)-5-[(5-phospho-beta-D-ribosylamino)methylideneamino]imidazole-4-carboxamide [RHEA:20049]
  1-(5-phospho-beta-D-ribosyl)-ATP + H2O = 1-(5-phospho-beta-D-ribosyl)-5'-AMP + diphosphate + H(+) [RHEA:22828]
Step 4 of 9: 1-(5-phosphoribosyl)-5-[(5-phosphoribosylamino)methylideneamino]imidazole-4-carboxamide isomerase (EC 5.3.1.16). Genes: hisA (EU557_10885, A0A4Z0MLT1)
  1-(5-phospho-beta-D-ribosyl)-5-[(5-phospho-beta-D-ribosylamino)methylideneamino]imidazole-4-carboxamide = 5-[(5-phospho-1-deoxy-D-ribulos-1-ylimino)methylamino]-1-(5-phospho-beta-D-ribosyl)imidazole-4-carboxamide [RHEA:15469]
Step 5 of 9: imidazole glycerol-phosphate synthase (EC 4.3.2.10). Genes: hisF (EU557_10880, A0A4Z0MLN6)
  5-[(5-phospho-1-deoxy-D-ribulos-1-ylimino)methylamino]-1-(5-phospho-beta-D-ribosyl)imidazole-4-carboxamide + L-glutamine = D-erythro-1-(imidazol-4-yl)glycerol 3-phosphate + 5-amino-1-(5-phospho-beta-D-ribosyl)imidazole-4-carboxamide + L-glutamate + H(+) [RHEA:24793]
Step 5 of 9: imidazole glycerol-phosphate synthase (EC 4.3.2.10); glutaminase (EC 3.5.1.2). Genes: hisH (EU557_10890, A0A4Z0MLA5)
  5-[(5-phospho-1-deoxy-D-ribulos-1-ylimino)methylamino]-1-(5-phospho-beta-D-ribosyl)imidazole-4-carboxamide + L-glutamine = D-erythro-1-(imidazol-4-yl)glycerol 3-phosphate + 5-amino-1-(5-phospho-beta-D-ribosyl)imidazole-4-carboxamide + L-glutamate + H(+) [RHEA:24793]
  L-glutamine + H2O = L-glutamate + NH4(+) [RHEA:15889]
Step 6 of 9: imidazoleglycerol-phosphate dehydratase (EC 4.2.1.19); histidinol-phosphatase (EC 3.1.3.15). Genes: hisB (EU557_10895, A0A4Z0MKH3)
  D-erythro-1-(imidazol-4-yl)glycerol 3-phosphate = 3-(imidazol-4-yl)-2-oxopropyl phosphate + H2O [RHEA:11040]
  L-histidinol phosphate + H2O = L-histidinol + phosphate [RHEA:14465]
Step 7 of 9: histidinol-phosphate transaminase (EC 2.6.1.9). Genes: hisC (EU557_10900, A0A4Z0MKP3)
  L-histidinol phosphate + 2-oxoglutarate = 3-(imidazol-4-yl)-2-oxopropyl phosphate + L-glutamate [RHEA:23744]
Step 9 of 9: histidinol dehydrogenase (EC 1.1.1.23). Genes: hisD (EU557_10905, A0A4Z0ML49)
  L-histidinol + 2 NAD(+) + H2O = L-histidine + 2 NADH + 3 H(+) [RHEA:20641]

Pathway: L-histidine biosynthesis (amino-acid biosynthesis) in Hymenobacter wooponensis.
